FAD biosynthesis in Caloramator quimbayensis

Class: Cofactor biosynthesis. Proteins placed by automatic annotation (unreviewed entries).

Sub-pathway: FAD from FMN
Step 1 of 1: FAD synthase (EC 2.7.7.2); riboflavin kinase (EC 2.7.1.26). Genes: SAMN05443428_107147 (A0A1T4XCD4)
  FMN + ATP + H(+) = FAD + diphosphate [RHEA:17237]
  riboflavin + ATP = FMN + ADP + H(+) [RHEA:14357]
